AGORA2 Capnocytophaga leadbetteri DSM 22902: Starch and sucrose metabolism
Organism: Capnocytophaga leadbetteri DSM 22902
5 reactions and 4 genes.

1. glycogen phosphorylase
   Glycogen + hydrogenphosphate -> D-Glucose 1-phosphate  (cytosol)
   Genes: glgP

2. Glucose-1-phosphate cytidylyltransferase (EC 2.7.7.33)
   CTP + D-Glucose 1-phosphate + proton <-> CDPglucose + Diphosphate  (cytosol)
   Genes: rfbF

3. Alpha-Glucosidase, EC 3.2.1.20
   Water + Maltose -> 2 D-glucose  (cytosol)
   Genes: C8P65_RS02260

4. Maltose phosphorylase, EC 2.4.1.8
   Maltose + hydrogenphosphate <-> beta D-Glucose 1-phosphate + D-glucose  (cytosol)
   Genes: C8P65_RS05500 and C8P65_RS05500

5. alpha,alpha-Trehalose:orthophosphate beta-D-glucosyltransferase, EC 2.4.1.64
   hydrogenphosphate + Trehalose <-> beta D-Glucose 1-phosphate + D-glucose  (cytosol)
   Genes: C8P65_RS05500 and C8P65_RS05500

Genes: rfbF, glgP, C8P65_RS02260, C8P65_RS05500